MapMan bin: Vesicle trafficking > exocytic trafficking > Exocyst complex > component SEC6
Species: Oropetium thomaeum
Database: MapMan bin assignment (PLAZA 5.0)
Identifier: 22.5.1.4
Parent bin: Vesicle trafficking > exocytic trafficking > Exocyst complex

Genes assigned to this bin (1):
- Ot_Chr1_g04214
